Glycerophospholipid metabolism in Monodon monoceros

Class: Membrane lipid metabolism. Proteins placed by automatic annotation (unreviewed entries).

Member: glycerone-phosphate O-acyltransferase (EC 2.3.1.42). Genes: GNPAT (A0A8C6BTF1)
  dihydroxyacetone phosphate + an acyl-CoA = a 1-acylglycerone 3-phosphate + CoA [RHEA:17657]
  dihydroxyacetone phosphate + hexadecanoyl-CoA = 1-hexadecanoylglycerone 3-phosphate + CoA [RHEA:40715]
Member: glycerone-phosphate O-acyltransferase (EC 2.3.1.42). Genes: GNPAT (A0A8C6BST2)
  dihydroxyacetone phosphate + hexadecanoyl-CoA = 1-hexadecanoylglycerone 3-phosphate + CoA [RHEA:40715]
  dihydroxyacetone phosphate + an acyl-CoA = a 1-acylglycerone 3-phosphate + CoA [RHEA:17657]
